One subsystem of EMBL GEMs Lachnoclostridium phytofermentans ISDg, a genome-scale metabolic model of Lachnoclostridium phytofermentans ISDg: 6 reactions and 3 genes.
The model file names no subsystems; reactions are grouped by the subsystem or pathway that their identifiers have in BiGG, VMH, KEGG or MetaCyc, so a group may be only a fragment of its pathway.

- H2O + 3'-AMP → Adenosine + Phosphate in the cytosol. 3  nucleotidase  3  AMP (EC 3.1.3.6), encoded by WP_012201435.1.
- H2O + 3'-UMP → Phosphate + Uridine in the cytosol. 3  nucleotidase  3  UMP (EC 3.1.3.6), encoded by WP_012201435.1.
- H2O + 3'-cmp → Cytidine + Phosphate in the cytosol. 3  nucleotidase  3  cMP (EC 3.1.3.6), encoded by WP_012201435.1.
- H2O + 3'-GMP → Guanosine + Phosphate in the cytosol. 3  nucleotidase  guanosine 3  phosphate (EC 3.1.3.6), encoded by WP_012201435.1.
- ATP + Deoxycytidine → ADP + DCMP + H+ in the cytosol. Deoxycytidine kinase (EC 2.7.1.145, 2.7.1.213, 2.7.1.74), encoded by WP_012200344.1.
- ATP + 2-(Formamido)-N1-(5-phospho-D-ribosyl)acetamidine → ADP + 5-amino-1-(5-phospho-D-ribosyl)imidazole + H+ + Phosphate in the cytosol. Phosphoribosylaminoimidazole synthetase (EC 6.3.3.1), encoded by WP_012201468.1.

Subsystem: Nucleotides and nucleic acids